Chromatin organisation > histone chaperone activities > FACT histone chaperone complex > component SPT16
Petunia axillaris, MapMan bin assignment (PLAZA 5.0)

Identifier: 12.2.2.1
Parent bin: Chromatin organisation > histone chaperone activities > FACT histone chaperone complex

Genes assigned to this bin (2):
- Peaxi162Scf00020g00229
- Peaxi162Scf00357g00047
